UMP biosynthesis via de novo pathway in Ophiocordyceps camponoti-floridani

Class: Pyrimidine metabolism. Proteins placed by automatic annotation (unreviewed entries).

Sub-pathway: (S)-dihydroorotate from bicarbonate
Step 2 of 3: aspartate carbamoyltransferase (EC 2.1.3.2); carbamoyl-phosphate synthase (glutamine-hydrolyzing) (EC 6.3.5.5); carbamoyl-phosphate synthase (ammonia) (EC 6.3.4.16); glutaminase (EC 3.5.1.2). Genes: GQ602_003914 (A0A8H4Q6A5)
  carbamoyl phosphate + L-aspartate = N-carbamoyl-L-aspartate + phosphate + H(+) [RHEA:20013]
  hydrogencarbonate + L-glutamine + 2 ATP + H2O = carbamoyl phosphate + L-glutamate + 2 ADP + phosphate + 2 H(+) [RHEA:18633]
  hydrogencarbonate + NH4(+) + 2 ATP = carbamoyl phosphate + 2 ADP + phosphate + 2 H(+) [RHEA:18029]
  L-glutamine + H2O = L-glutamate + NH4(+) [RHEA:15889]

Sub-pathway: UMP from orotate
Step 1 of 2: orotate phosphoribosyltransferase (EC 2.4.2.10). Genes: GQ602_004136 (A0A8H4Q661)
  orotidine 5'-phosphate + diphosphate = orotate + 5-phospho-alpha-D-ribose 1-diphosphate [RHEA:10380]

Not placed at a step:
Other members. Genes: GQ602_005682 (A0A8H4Q3X4), GQ602_005965 (A0A8H4VBG4)
